One subsystem of EMBL GEMs Isoptericola dokdonensis DS 3, a genome-scale metabolic model of Isoptericola dokdonensis DS 3: 9 reactions and 10 genes.
The model file names no subsystems; reactions are grouped by the subsystem or pathway that their identifiers have in BiGG, VMH, KEGG or MetaCyc, so a group may be only a fragment of its pathway.

1. D-serine dehydrogenase
   NADP+ + D-Serine <=> 2-Aminomalonate semialdehyde + H+ + NADPH  (cytosol)
   Genes: WP_068201572.1

2. L-serine dehydrogenase, EC 1.1.1.276
   NADP+ + L-Serine <=> 2-Aminomalonate semialdehyde + H+ + NADPH  (cytosol)
   Genes: WP_068201572.1

3. Glycerate kinase, EC 2.7.1.31
   ATP + (R)-Glycerate => D-Glycerate 2-phosphate + ADP + H+  (cytosol)
   Genes: WP_068204189.1

4. Phosphoglycerate dehydrogenase, EC 1.1.1.95
   3-Phospho-D-glycerate + NAD+ => 3-Phosphohydroxypyruvate + H+ + NADH  (cytosol)
   Genes: WP_068201798.1

5. Phosphoserine transaminase, EC 2.6.1.52
   3-Phosphohydroxypyruvate + L-Glutamate => 2-Oxoglutarate + O-Phospho-L-serine  (cytosol)
   Genes: WP_068203905.1

6. Phosphoserine phosphatase (L-serine), EC 3.1.3.3
   H2O + O-Phospho-L-serine => Phosphate + L-Serine  (cytosol)
   Genes: WP_068201576.1 or WP_068202617.1

7. Glycine hydroxymethyltransferase, reversible, EC 2.1.2.1
   L-Serine + 5,6,7,8-Tetrahydrofolate <=> Glycine + H2O + 5,10-Methylenetetrahydrofolate  (cytosol)
   Genes: WP_083973568.1

8. L-serine deaminase, EC 4.3.1.19
   L-Serine => Ammonium + Pyruvate  (cytosol)
   Genes: WP_068201246.1 or WP_068204170.1

9. L-threonine dehydrogenase, EC 1.1.1.103
   NAD+ + L-Threonine => L-2-Amino-3-oxobutanoate + H+ + NADH  (cytosol)
   Genes: WP_068201629.1

Genes: WP_068201572.1, WP_083973568.1, WP_068204189.1, WP_068201798.1, WP_068203905.1, WP_068201576.1, WP_068202617.1, WP_068201246.1, WP_068204170.1, WP_068201629.1

Subsystem: Glycine and Serine Metabolism